Organism: Malus domestica
Source: MapMan bin assignment (PLAZA 5.0)

Genes assigned to this bin (2):
- MD08G1164800
- MD15G1350800

MapMan bin: Solute transport > carrier-mediated transport > DMT superfamily > NST-TPT group > phosphometabolite transporter (KVAG)
Identifier: 24.2.1.1.2
Parent bin: Solute transport > carrier-mediated transport > DMT superfamily > NST-TPT group
